Secondary metabolism > terpenoids > carotenoid biosynthesis > xanthophylls > zeaxanthin epoxidase (ZEP)
Fragaria vesca, MapMan bin assignment (PLAZA 5.0)

Identifier: 9.1.6.2.3
Parent bin: Secondary metabolism > terpenoids > carotenoid biosynthesis > xanthophylls

Genes assigned to this bin (1):
- FvH4_1g16080
